dTDP-alpha-D-mycaminose biosynthesis in Hypericibacter adhaerens
Subsystem of Hypericibacter-adhaerens (paromita98/RECONSTRUCTION-OF-GENOME-SCALE-METABOLIC-MODEL), a genome-scale metabolic model of Hypericibacter adhaerens. It holds 3 reactions and 3 genes.

- Glucose-1-phosphate + TTP <=> PPi + dTDPglucose in the cytosol. dTTP:alpha-D-glucose-1-phosphate thymidylyltransferase (EC 2.7.7.24), encoded by NZ_CP042582_1_1712853_1712005. KEGG R02328; MetaNetX MNXR99846.
- dTDPglucose => H2O + dTDP-4-oxo-6-deoxy-D-glucose in the cytosol. dTDPglucose 4,6-hydro-lyase (EC 4.2.1.46), encoded by NZ_CP042582_1_1714896_1713847. KEGG R06513; MetaNetX MNXR104761.
- L-Glutamate + dTDP-3-oxo-6-deoxy-D-glucose <=> 2-Oxoglutarate + dTDP-3-amino-3,6-dideoxy-D-glucose in the cytosol. dTDP-3-amino-3,6-dideoxy-alpha-D-glucopyranose:2-oxoglutarate aminotransferase (EC 2.6.1.89), encoded by NZ_CP042582_1_2297087_2298133. KEGG R06423; MetaNetX MNXR110239.

Genes: NZ_CP042582_1_1712853_1712005, NZ_CP042582_1_1714896_1713847, NZ_CP042582_1_2297087_2298133